Succinyl-CoA degradation in Trametes coccinea BRFM310

Class: Ketone metabolism. Proteins placed by automatic annotation (unreviewed entries).

Sub-pathway: acetoacetyl-CoA from succinyl-CoA
Step 1 of 1: 3-oxoacid CoA-transferase (EC 2.8.3.5). Genes: PYCCODRAFT_1429727 (A0A1Y2J6Y8), PYCCODRAFT_1429724 (A0A1Y2J8U9)
  a 3-oxo acid + succinyl-CoA = a 3-oxoacyl-CoA + succinate [RHEA:24564]
